Ribosome - Candida dubliniensis
KEGG pathway cdu03010
Organism: Candida dubliniensis (Eukaryotes > Fungi > Ascomycetes > Pichiomycetes)
Genes are placed on KEGG's reference pathway by orthology. The organism may not use every step.
Class: Genetic Information Processing > Translation

[Genes]
  CD36_64240: mitochondrial 37S ribosomal protein MRP4 [K02967]
  CD36_29450: mitochondrial 37S ribosomal protein NAM9 [K02986]
  CD36_09860: mitochondrial 37S ribosomal protein MRPS5 [K02988]
  CD36_50430: mitochondrial 37S ribosomal protein YmS16 [K02990]
  CD36_54850: mitochondrial 37S ribosomal protein RSM7 [K02992]
  CD36_17310: mitochondrial 37S ribosomal protein MRPS8 [K02994]
  CD36_11560: mitochondrial 37S ribosomal protein MRPS9 [K02996]
  CD36_87300: mitochondrial 37S ribosomal protein RSM10 [K02946]
  CD36_62100: mitochondrial 37S ribosomal protein YmS18 [K02948]
  CD36_05740: putative mitochondrial 37S ribosomal protein MRPS12 [K02950]
  CD36_33990: putative mitochondrial 37S ribosomal protein SWS2 [K02952]
  CD36_54890: mitochondrial 37S ribosomal protein MRP2 [K02954]
  CD36_26380: mitochondrial 37S ribosomal protein MRPS28 [K02956]
  CD36_70950: mitochondrial 37S ribosomal protein MRPS16 [K02959]
  CD36_40710: mitochondrial 37S ribosomal protein MRPS17 [K02961]
  CD36_04120: mitochondrial 37S ribosomal protein RSM18 [K02963]
  CD36_33420: mitochondrial 37S ribosomal protein RSM19 [K02965]
  CD36_01360: 40S ribosomal protein S2 [K02981]
  CD36_30190: 40S ribosomal protein S3 [K02985]
  CD36_02890: 40S ribosomal protein S1 [K02984]
  RPS4 (CD36_24720): 40S ribosomal protein S4 [K02987]
  CD36_01510: 40S ribosomal protein S4 [K02987]
  CD36_52860: 40S ribosomal protein S5 [K02989]
  CD36_41260: 40S ribosomal protein S6 [K02991]
  CD36_81410: 40S ribosomal protein S7 [K02993]
  CD36_20060: 40S ribosomal protein S8 [K02995]
  CD36_18490: 40S ribosomal protein S9 [K02997]
  CD36_22240: 40S ribosomal protein S10 [K02947]
  CD36_50810: 40S ribosomal protein S11 [K02949]
  CD36_87080: 40S ribosomal protein S12 [K02951]
  RPS13 (CD36_60560): 40S ribosomal protein S13 [K02953]
  CD36_06040: 40S ribosomal protein S14 [K02955]
  CD36_84630: 40S ribosomal protein S15 [K02958]
  CD36_03380: 40S ribosomal protein S22 [K02957]
  CD36_06050: 40S ribosomal protein S22 [K02957]
  CD36_02830: 40S ribosomal protein S16 [K02960]
  CD36_10200: 40S ribosomal protein S17 [K02962]
  CD36_70890: 40S ribosomal protein S18 [K02964]
  CD36_85180: 40S ribosomal protein S19 [K02966]
  CD36_33780: 40S ribosomal protein S20 [K02969]
  CD36_01270: 40S ribosomal protein S21 [K02971]
  CD36_06170: 40S ribosomal protein S23 [K02973]
  CD36_80110: 40S ribosomal protein S24 [K02974]
  CD36_53290: 40S ribosomal protein S25 [K02975]
  CD36_16470: 40S ribosomal protein S26 [K02976]
  CD36_05230: 40S ribosomal protein S27 [K02978]
  CD36_33250: 40S ribosomal protein S27 [K02978]
  UBI3 (CD36_46640): ubiquitin-40S ribosomal protein S31 fusion protein [K02977]
  RPS28B (CD36_70655): 40S ribosomal protein S28 [K02979]
  CD36_34070: 40S ribosomal protein S29 [K02980]
  CD36_28980: 40S ribosomal protein S30 [K02983]
  YST1 (CD36_85350): 40S ribosomal protein S0 [K02998]
  CD36_50070: mitochondrial 54S ribosomal protein MRPL1 [K02863]
  CD36_80410: mitochondrial 54S ribosomal protein RML2 [K02886]
  CD36_25610: mitochondrial 54S ribosomal protein YmL9 [K02906]
  CD36_70880: mitochondrial 54S ribosomal protein YmL6 [K02926]
  CD36_21960: mitochondrial 54S ribosomal protein YmL7/YmL5 [K02931]
  CD36_25600: mitochondrial 54S ribosomal protein YmL16 [K02933]
  ScMNP1 (CD36_21460): putative mitochondrial 54S ribosomal protein MNP1 [K02935]
  CD36_44460: mitochondrial 54S ribosomal protein YmL11 [K02864]
  CD36_06360: mitochondrial 54S ribosomal protein YmL19 [K02867]
  CD36_01450: mitochondrial 54S ribosomal protein YmL23 [K02871]
  CD36_19520: mitochondrial 54S ribosomal protein YmL10/YmL18 [K02876]
  CD36_51270: ribosomal protein, mitochondrial precursor, large subunit, putative [K02884]
  CD36_72660: mitochondrial 54S ribosomal protein YmL49 [K02888]
  CD36_01470: mitochondrial 54S ribosomal protein YmL41 [K02892]
  CD36_29300: mitochondrial 54S ribosomal protein YmL40 [K02895]
  CD36_18600: mitochondrial 54S ribosomal protein YmL24/YmL14 [K02902]
  CD36_80990: mitochondrial ribosomal protein, large subunit [K02907]
  CD36_29940: mitochondrial ribosomal protein, large subunit, precursor, putative [K02911]
  CD36_86240: mitochondrial 54S ribosomal protein YmL39 [K02913]
  CD36_50350: mitochondrial 54S ribosome protein domain-containing protein [K02914]
  CD36_04570: putative mitochondrial 54S ribosomal protein RTC6 [K02919]
  CD36_23540: 60S ribosomal protein L3 [K02925]
  CD36_13080: 60S ribosomal protein L4 [K02930]
  CD36_71620: 60S ribosomal protein L5 [K02932]
  CD36_02910: 60S ribosomal protein L6 [K02934]
  CD36_31630: ribosome biogenesis protein, putative [K02937]
  CD36_05400: 60S ribosomal protein L7 [K02937]
  CD36_85230: 60S ribosomal protein L8 [K02936]
  CD36_10350: 60S ribosomal protein L8 [K02936]
  CD36_10370: 60S ribosomal protein L2 [K02938]
  CD36_82430: 60S ribosomal protein L9 [K02940]
  CD36_02320: 60S ribosomal protein L10 [K02866]
  CD36_62430: 60S ribosomal protein L1 [K02865]
  CD36_21110: 60S ribosomal protein L11 [K02868]
  CD36_82090: 60S ribosomal protein L12 [K02870]
  CD36_02820: 60S ribosomal protein L13 [K02873]
  CD36_00190: 60S ribosomal protein L16 [K02872]
  CD36_12120: 60S ribosomal protein L14 [K02875]
  CD36_29390: 60S ribosomal protein L15 [K02877]
  CD36_19200: 60S ribosomal protein L17 [K02880]
  CD36_85070: 60S ribosomal protein L18 [K02883]
  CD36_41520: 60S ribosomal protein L20 [K02882]
  CD36_84440: 60S ribosomal protein L19 [K02885]
  CD36_18480: 60S ribosomal protein L21 [K02889]
  CD36_44070: 60S ribosomal protein L22 [K02891]
  CD36_62220: 60S ribosomal protein L23 [K02894]
  CD36_62095: 60S ribosomal protein L25 [K02893]
  CD36_44530: 60S ribosomal protein L24 [K02896]
  CD36_40570: ribosome biogenesis protein RLP24 [K02896]
  CD36_02180: 60S ribosomal protein L26 [K02898]
  CD36_11610: 60S ribosomal protein L27 [K02901]
  CD36_28120: 60S ribosomal protein L28 [K02900]
  CD36_44540: 60S ribosomal protein L30 [K02908]
  CD36_19890: 60S ribosomal protein L31 [K02910]
  CD36_61795: 60S ribosomal protein L32 [K02912]
  CD36_06440: 60S ribosomal protein L34 [K02915]
  CD36_84940: 60S ribosomal protein L35 [K02918]
  CD36_20150: 60S ribosomal protein L33 [K02917]
  RPL36 (CD36_18610): 60S ribosomal protein L36 [K02920]
  CD36_54210: 60S ribosomal protein L43 [K02921]
  CD36_15190: 60S ribosomal protein L38 [K02923]
  CD36_06060: 60S ribosomal protein L39 [K02924]
  CD36_41040: ribosomal protein, large subunit, putative [K02927]
  CD36_09780: 60S ribosomal protein L42 [K02929]
  CD36_70930: 60S acidic ribosomal protein P0 [K02941]
  CD36_02810: 60S acidic ribosomal protein P1 [K02942]
  CD36_73600: 60S acidic ribosomal protein P1 [K02942]
  RPP2B (CD36_84640): 60S acidic ribosomal protein P2 [K02943]
  CD36_33950: 60S acidic ribosomal protein P2 [K02943]
